Pathway: Histidine metabolism - Caldibacillus thermoamylovorans
KEGG pathway bthv00340
Organism: Caldibacillus thermoamylovorans (Prokaryotes > Bacteria > Bacilli > Caldibacillus)
Genes are placed on KEGG's reference pathway by orthology. The organism may not use every step.
Class: Metabolism > Amino acid metabolism

[Histidine biosynthesis, PRPP => histidine (module M00026, complete in this genome)]
1. 5-Phospho-alpha-D-ribose 1-diphosphate <=> 1-(5-Phospho-D-ribosyl)-ATP. 1-(5-Phospho-D-ribosyl)-ATP + Diphosphate <=> ATP + 5-Phospho-alpha-D-ribose 1-diphosphate (R01071, EC 2.4.2.17). Catalysed by ATP phosphoribosyltransferase: CQJ30_11815; ATP phosphoribosyltransferase regulatory subunit: hisZ (CQJ30_11820).
2. 1-(5-Phospho-D-ribosyl)-ATP => Phosphoribosyl-AMP. 1-(5-Phospho-D-ribosyl)-ATP + H2O <=> Phosphoribosyl-AMP + Diphosphate (R04035, EC 3.6.1.31). Catalysed by phosphoribosyl-AMP cyclohydrolase / phosphoribosyl-ATP pyrophosphohydrolase: CQJ30_11785.
3. Phosphoribosyl-AMP => 5-(5-Phospho-D-ribosylaminoformimino)-1-(5-phosphoribosyl)-imidazole-4-carboxamide. Phosphoribosyl-AMP + H2O <=> 5-(5-Phospho-D-ribosylaminoformimino)-1-(5-phosphoribosyl)-imidazole-4-carboxamide (R04037, EC 3.5.4.19). Catalysed by phosphoribosyl-AMP cyclohydrolase / phosphoribosyl-ATP pyrophosphohydrolase: CQJ30_11785.
4. 5-(5-Phospho-D-ribosylaminoformimino)-1-(5-phosphoribosyl)-imidazole-4-carboxamide <=> N-(5'-Phospho-D-1'-ribulosylformimino)-5-amino-1-(5''-phospho-D-ribosyl)-4-imidazolecarboxamide (R04640, EC 5.3.1.16). Catalysed by phosphoribosylformimino-5-aminoimidazole carboxamide ribotide isomerase: hisA (CQJ30_11795).
5. N-(5'-Phospho-D-1'-ribulosylformimino)-5-amino-1-(5''-phospho-D-ribosyl)-4-imidazolecarboxamide => D-erythro-1-(Imidazol-4-yl)glycerol 3-phosphate. N-(5'-Phospho-D-1'-ribulosylformimino)-5-amino-1-(5''-phospho-D-ribosyl)-4-imidazolecarboxamide + L-Glutamine <=> D-erythro-1-(Imidazol-4-yl)glycerol 3-phosphate + 1-(5'-Phosphoribosyl)-5-amino-4-imidazolecarboxamide + L-Glutamate (R04558, EC 4.3.2.10). Catalysed by imidazole glycerol-phosphate synthase subunit HisF: CQJ30_11790; imidazole glycerol-phosphate synthase subunit HisH: hisH (CQJ30_11800).
6. D-erythro-1-(Imidazol-4-yl)glycerol 3-phosphate => 3-(Imidazol-4-yl)-2-oxopropyl phosphate. D-erythro-1-(Imidazol-4-yl)glycerol 3-phosphate <=> 3-(Imidazol-4-yl)-2-oxopropyl phosphate + H2O (R03457, EC 4.2.1.19). Catalysed by imidazoleglycerol-phosphate dehydratase: CQJ30_11805.
7. 3-(Imidazol-4-yl)-2-oxopropyl phosphate <=> L-Histidinol phosphate. L-Histidinol phosphate + 2-Oxoglutarate <=> 3-(Imidazol-4-yl)-2-oxopropyl phosphate + L-Glutamate (R03243, EC 2.6.1.9). Catalysed by histidinol-phosphate aminotransferase: CQJ30_11780, CQJ30_05045.
8. L-Histidinol phosphate => L-Histidinol. L-Histidinol phosphate + H2O <=> L-Histidinol + Orthophosphate (R03013, EC 3.1.3.15). Catalysed by histidinol-phosphatase (PHP family): CQJ30_11825.
9. L-Histidinol => L-Histidinal. L-Histidinol + NAD+ <=> L-Histidinal + NADH + H+ (R03012, EC 1.1.1.23). Catalysed by histidinol dehydrogenase: hisD (CQJ30_11810).
10. L-Histidinal => L-Histidine. L-Histidinal + H2O + NAD+ <=> L-Histidine + NADH + H+ (R01163, EC 1.1.1.23). Catalysed by histidinol dehydrogenase: hisD.

[Further reactions]
  Imidazole-4-acetaldehyde => Imidazole-4-acetate. Imidazole-4-acetaldehyde + NAD+ + H2O <=> Imidazole-4-acetate + NADH + H+ (R04065, EC 1.2.1.3). Catalysed by aldehyde dehydrogenase (NAD+): CQJ30_07265, CQJ30_06900.

[Modules complete in this genome]
  Histidine biosynthesis, PRPP => histidine (M00026)
